MapMan bin: Secondary metabolism > terpenoids > carotenoid biosynthesis > carotenes > lycopene epsilon cyclase (LCY-e)
Species: Carpinus fangiana
Database: MapMan bin assignment (PLAZA 5.0)
Identifier: 9.1.6.1.5
Parent bin: Secondary metabolism > terpenoids > carotenoid biosynthesis > carotenes

Genes assigned to this bin (1):
- Cfa003054
